Pathway: Bacterial secretion system - Paraphotobacterium marinum
KEGG pathway pmai03070
Organism: Paraphotobacterium marinum (Prokaryotes > Bacteria > other Gammaproteobacteria > Paraphotobacterium)
The steps and any description are KEGG's general ones. This genome's genes are matched to them by orthology.
Class: Environmental Information Processing > Membrane transport

[Genes]
* CF386_04425: hypothetical protein [K12340]
* CF386_04430: hypothetical protein [K12340]
* gspC (CF386_03660): type II secretion system protein GspC [K02452]
* CF386_03675: type II secretion system protein GspF [K02455]
* gspG (CF386_03680): type II secretion system protein GspG [K02456]
* gspI (CF386_03695): type II secretion system protein GspI [K02458]
* gspJ (CF386_03700): type II secretion system protein GspJ [K02459]
* CF386_03705: hypothetical protein [K02460]
* gspE (CF386_03670): type II secretion system protein GspE [K02454; EC 7.4.2.8]
* secD (CF386_10585): protein translocase subunit SecD [K03072]
* secF (CF386_10580): protein translocase subunit SecF [K03074]
* CF386_03900: preprotein translocase subunit SecE [K03073]
* CF386_04815: preprotein translocase subunit SecG [K03075]
* CF386_02430: preprotein translocase subunit SecY [K03076]
* CF386_05140: preprotein translocase subunit YajC [K03210]
* CF386_03335: membrane protein insertase YidC [K03217]
* CF386_02070: preprotein translocase subunit SecA [K03070; EC 7.4.2.8]
* CF386_02925: signal recognition particle-docking protein FtsY [K03110]
* CF386_02790: protein-export chaperone SecB [K03071]
* CF386_01610: signal recognition particle protein [K03106; EC 3.6.5.4]
* CF386_03485: twin-arginine translocase TatA/TatE family subunit [K03116]
* CF386_03490: hypothetical protein [K03117]
* tatC (CF386_03495): twin-arginine translocase subunit TatC [K03118]
